Organism: Terrisporobacter hibernicus MCA3, genome GCF_020809405.1 (Clostridia); 8 of 14 orthologous groups of one pathway present.

- GlnS, Glutamyl-tRNA synthetase (COG0008; EC 6.1.1.17): JW646_RS08905 (WP_228417297.1, 494 aa), JW646_RS18030 (WP_228415884.1, 554 aa)
- HemB, Delta-aminolevulinic acid dehydratase (porphobilinogen synthase) (COG0113; EC 4.2.1.24): JW646_RS05890 (WP_074919260.1, 324 aa)
- HemC, Porphobilinogen deaminase (COG0181; EC 2.5.1.61): JW646_RS05900 (WP_228416902.1, 299 aa)
- HemD, Uroporphyrinogen-III synthase (COG1587; EC 4.2.1.75): JW646_RS05895 (WP_228416901.1, 511 aa)
- HemE, Uroporphyrinogen-III decarboxylase (COG0407; EC 4.1.1.37): JW646_RS06640 (WP_228416988.1, 347 aa), JW646_RS15620 (WP_074915727.1, 356 aa), JW646_RS16040 (WP_148556471.1, 289 aa), JW646_RS16050 (WP_148556472.1, 343 aa), JW646_RS16060 (WP_228415644.1, 365 aa)
- HemN, Coproporphyrinogen III oxidase, SAM-dependent (COG0635; EC 1.3.98.3): JW646_RS11260 (WP_228415226.1, 490 aa), JW646_RS13115 (WP_074914832.1, 376 aa), JW646_RS14870 (WP_228415552.1, 419 aa)
- FldA, Protoporphyrinogen IX dehydrogenase (menaquionone) (COG0716; EC 1.3.5.3): JW646_RS00110 (WP_148557701.1, 258 aa), JW646_RS07635 (WP_074919586.1, 162 aa), JW646_RS16810 (WP_074916162.1, 251 aa), JW646_RS19585 (WP_228416123.1, 254 aa)
- CysG2, Siroheme synthase (precorrin-2 oxidase/ferrochelatase domain) (COG1648; EC 1.3.1.76): JW646_RS05880 (WP_074919255.1, 196 aa)
Not found in this genome: HemA (COG0373), HemL (COG0001), HemF (COG0408), HemY (COG1232), HemJ (COG1981), HemH (COG0276)

Pathway or system: Heme biosynthesis.
